Glycolysis in Osmerus mordax

Class: Carbohydrate degradation. Proteins placed by automatic annotation (unreviewed entries).

Sub-pathway: D-glyceraldehyde 3-phosphate and glycerone phosphate from D-glucose
Step 4 of 4: fructose-bisphosphate aldolase (EC 4.1.2.13). Genes: ALDOA (C1BJZ1), ALDOB (C1BLL8)
  beta-D-fructose 1,6-bisphosphate = D-glyceraldehyde 3-phosphate + dihydroxyacetone phosphate [RHEA:14729]

Sub-pathway: D-glyceraldehyde 3-phosphate from glycerone phosphate
Step 1 of 1: triose-phosphate isomerase (EC 5.3.1.1); methylglyoxal synthase (EC 4.2.3.3). Genes: TPIS (C1BL85)
  D-glyceraldehyde 3-phosphate = dihydroxyacetone phosphate [RHEA:18585]
  dihydroxyacetone phosphate = methylglyoxal + phosphate [RHEA:17937]

Sub-pathway: pyruvate from D-glyceraldehyde 3-phosphate
Step 1 of 5: glyceraldehyde-3-phosphate dehydrogenase (phosphorylating) (EC 1.2.1.12); glyceraldehyde-3-phosphate dehydrogenase (NAD(P)(+)) (phosphorylating) (EC 1.2.1.59). Genes: G3P (C1BLG8)
  D-glyceraldehyde 3-phosphate + phosphate + NAD(+) = (2R)-3-phospho-glyceroyl phosphate + NADH + H(+) [RHEA:10300]
Step 1 of 5: glyceraldehyde-3-phosphate dehydrogenase (phosphorylating) (EC 1.2.1.12); glyceraldehyde-3-phosphate dehydrogenase (NAD(P)(+)) (phosphorylating) (EC 1.2.1.59). Genes: G3P (Q3S910)
  D-glyceraldehyde 3-phosphate + phosphate + NAD(+) = (2R)-3-phospho-glyceroyl phosphate + NADH + H(+) [RHEA:10300]
  S-nitroso-L-cysteinyl-[GAPDH] + L-cysteinyl-[protein] = L-cysteinyl-[GAPDH] + S-nitroso-L-cysteinyl-[protein] [RHEA:66684]
Step 4 of 5: phosphopyruvate hydratase (EC 4.2.1.11). Genes: ENOB (C1BJT0)
  (2R)-2-phosphoglycerate = phosphoenolpyruvate + H2O [RHEA:10164]
